# Tyrosine metabolism - Glycocaulis alkaliphilus
KEGG pathway gak00350
Organism: Glycocaulis alkaliphilus (Prokaryotes > Bacteria > Alphaproteobacteria > Glycocaulis)
Projected from a reference pathway through KEGG orthologs, so not all of it need apply to this organism.
Only part of this genome's gene assignments is listed here.
Class: Metabolism > Amino acid metabolism

## Tyrosine degradation, tyrosine => homogentisate (module M00044, partly present)
1) L-Tyrosine <=> 3-(4-Hydroxyphenyl)pyruvate. L-Tyrosine + 2-Oxoglutarate <=> 3-(4-Hydroxyphenyl)pyruvate + L-Glutamate (R00734, EC 2.6.1.1, 2.6.1.9). Catalysed by aspartate aminotransferase: X907_1114; histidinol-phosphate aminotransferase: X907_0378.
2) 3-(4-Hydroxyphenyl)pyruvate => Homogentisate. 3-(4-Hydroxyphenyl)pyruvate + Oxygen <=> Homogentisate + CO2 (R02521, EC 1.13.11.27). Catalysed by 4-hydroxyphenylpyruvate dioxygenase: X907_1121.
3) Homogentisate => 4-Maleylacetoacetate. Homogentisate + Oxygen <=> 4-Maleylacetoacetate (R02519, EC 1.13.11.5). Catalysed by homogentisate 1,2-dioxygenase: X907_2512.
4) 4-Maleylacetoacetate <=> 4-Fumarylacetoacetate (R03181, EC 5.2.1.2). Catalysed by maleylacetoacetate isomerase: X907_1919.
5) 4-Fumarylacetoacetate => Acetoacetate + Fumarate. Acetoacetate + Fumarate <=> 4-Fumarylacetoacetate + H2O (R01364, EC 3.7.1.2). Catalysed by fumarylacetoacetate (FAA) hydrolase: X907_2508.

## Further reactions
- Tyramine => 4-Hydroxyphenylacetaldehyde. Tyramine + H2O + Oxygen <=> 4-Hydroxyphenylacetaldehyde + Ammonia + Hydrogen peroxide (R02382, EC 1.4.3.4). Catalysed by monoamine oxidase: X907_2014.
- 3-Fumarylpyruvate => Pyruvate + Fumarate. 3-Fumarylpyruvate + H2O <=> Fumarate + Pyruvate (R01085, EC 3.7.1.20). Catalysed by fumarylpyruvate hydrolase: X907_1920.
- Succinate semialdehyde => Succinate. Succinate semialdehyde + NAD+ + H2O <=> Succinate + NADH + H+ (R00713, EC 1.2.1.16). Catalysed by succinate-semialdehyde dehydrogenase / glutarate-semialdehyde dehydrogenase: X907_2472.
- Succinate semialdehyde => Succinate. Succinate semialdehyde + NADP+ + H2O <=> Succinate + NADPH + H+ (R00714, EC 1.2.1.16, 1.2.1.79). Catalysed by succinate-semialdehyde dehydrogenase / glutarate-semialdehyde dehydrogenase: X907_2472.
- Dopamine => 3,4-Dihydroxyphenylacetaldehyde. Dopamine + H2O + Oxygen <=> 3,4-Dihydroxyphenylacetaldehyde + Ammonia + Hydrogen peroxide (R04300, EC 1.4.3.4). Catalysed by monoamine oxidase: X907_2014.
- 3-Methoxytyramine => 3-Methoxy-4-hydroxyphenylacetaldehyde. 3-Methoxytyramine + H2O + Oxygen <=> 3-Methoxy-4-hydroxyphenylacetaldehyde + Hydrogen peroxide + Ammonia (R04890, EC 1.4.3.4). Catalysed by monoamine oxidase: X907_2014.
- L-Noradrenaline => 3,4-Dihydroxymandelaldehyde. L-Noradrenaline + H2O + Oxygen <=> 3,4-Dihydroxymandelaldehyde + Ammonia + Hydrogen peroxide (R02532, EC 1.4.3.4). Catalysed by monoamine oxidase: X907_2014.
- L-Normetanephrine => 3-Methoxy-4-hydroxyphenylglycolaldehyde. L-Normetanephrine + H2O + Oxygen <=> 3-Methoxy-4-hydroxyphenylglycolaldehyde + Ammonia + Hydrogen peroxide (R04893, EC 1.4.3.4). Catalysed by monoamine oxidase: X907_2014.
- L-Adrenaline => 3,4-Dihydroxymandelaldehyde. L-Adrenaline + H2O + Oxygen <=> 3,4-Dihydroxymandelaldehyde + Methylamine + Hydrogen peroxide (R02919, EC 1.4.3.4). Catalysed by monoamine oxidase: X907_2014.
- L-Metanephrine => 3-Methoxy-4-hydroxyphenylglycolaldehyde. L-Metanephrine + H2O + Oxygen <=> 3-Methoxy-4-hydroxyphenylglycolaldehyde + Hydrogen peroxide + Methylamine (R04894, EC 1.4.3.4). Catalysed by monoamine oxidase: X907_2014.
